# Pinene, camphor and geraniol degradation - Xenorhabdus budapestensis
KEGG pathway xbu00907
Organism: Xenorhabdus budapestensis (Prokaryotes > Bacteria > Enterobacteria > Xenorhabdus)
Genes are placed on KEGG's reference pathway by orthology. The organism may not use every step.
Class: Metabolism > Metabolism of terpenoids and polyketides

## Reactions
7-Methyl-3-oxo-6-octenoyl-CoA => 5-Methylhex-4-enoyl-CoA. 7-Methyl-3-oxo-6-octenoyl-CoA + CoA <=> 5-Methylhex-4-enoyl-CoA + Acetyl-CoA (R08091, EC 2.3.1.16). Catalysed by acetyl-CoA acyltransferase: fadA (HGO23_03860), fadI (HGO23_07380).
(2E)-5-Methylhexa-2,4-dienoyl-CoA => 3-Hydroxy-5-methylhex-4-enoyl-CoA. (2E)-5-Methylhexa-2,4-dienoyl-CoA + H2O <=> 3-Hydroxy-5-methylhex-4-enoyl-CoA (R08093, EC 4.2.1.17). Catalysed by enoyl-CoA hydratase: HGO23_00635; 3-hydroxyacyl-CoA dehydrogenase / enoyl-CoA hydratase / 3-hydroxybutyryl-CoA epimerase: fadJ (HGO23_07385); 3-hydroxyacyl-CoA dehydrogenase / enoyl-CoA hydratase / 3-hydroxybutyryl-CoA epimerase / enoyl-CoA isomerase: fadB (HGO23_03865).
3-Hydroxy-5-methylhex-4-enoyl-CoA => 5-Methyl-3-oxo-4-hexenoyl-CoA. 3-Hydroxy-5-methylhex-4-enoyl-CoA + NAD+ <=> 5-Methyl-3-oxo-4-hexenoyl-CoA + NADH + H+ (R08094, EC 1.1.1.35). Catalysed by 3-hydroxyacyl-CoA dehydrogenase / enoyl-CoA hydratase / 3-hydroxybutyryl-CoA epimerase: fadJ; 3-hydroxyacyl-CoA dehydrogenase / enoyl-CoA hydratase / 3-hydroxybutyryl-CoA epimerase / enoyl-CoA isomerase: fadB.
5-Methyl-3-oxo-4-hexenoyl-CoA => 3-Methylcrotonyl-CoA. 5-Methyl-3-oxo-4-hexenoyl-CoA + CoA <=> 3-Methylcrotonyl-CoA + Acetyl-CoA (R08095, EC 2.3.1.16). Catalysed by acetyl-CoA acyltransferase: fadA, fadI.
cis-2-Methyl-5-isopropylhexa-2,5-dienoyl-CoA => 3-Hydroxy-2,6-dimethyl-5-methylene-heptanoyl-CoA. cis-2-Methyl-5-isopropylhexa-2,5-dienoyl-CoA + H2O <=> 3-Hydroxy-2,6-dimethyl-5-methylene-heptanoyl-CoA (R06411, EC 4.2.1.17). Catalysed by enoyl-CoA hydratase: HGO23_00635; 3-hydroxyacyl-CoA dehydrogenase / enoyl-CoA hydratase / 3-hydroxybutyryl-CoA epimerase: fadJ; 3-hydroxyacyl-CoA dehydrogenase / enoyl-CoA hydratase / 3-hydroxybutyryl-CoA epimerase / enoyl-CoA isomerase: fadB.
trans-2-Methyl-5-isopropylhexa-2,5-dienoyl-CoA => 3-Hydroxy-2,6-dimethyl-5-methylene-heptanoyl-CoA. trans-2-Methyl-5-isopropylhexa-2,5-dienoyl-CoA + H2O <=> 3-Hydroxy-2,6-dimethyl-5-methylene-heptanoyl-CoA (R06412, EC 4.2.1.17). Catalysed by enoyl-CoA hydratase: HGO23_00635; 3-hydroxyacyl-CoA dehydrogenase / enoyl-CoA hydratase / 3-hydroxybutyryl-CoA epimerase: fadJ; 3-hydroxyacyl-CoA dehydrogenase / enoyl-CoA hydratase / 3-hydroxybutyryl-CoA epimerase / enoyl-CoA isomerase: fadB.
